Menaquinone biosynthesis in Micromonospora sediminicola

Class: Quinol/quinone metabolism. Proteins placed by automatic annotation (unreviewed entries).

Sub-pathway: menaquinol from 1,4-dihydroxy-2-naphthoate
Step 2 of 2: demethylmenaquinone methyltransferase (EC 2.1.1.163). Genes: menG (GA0070622_0077, A0A1A9BJZ0)
  a 2-demethylmenaquinol + S-adenosyl-L-methionine = a menaquinol + S-adenosyl-L-homocysteine + H(+) [RHEA:42640]

Not placed at a step:
Member: futalosine hydrolase (EC 3.2.2.26). Genes: mqnB (GA0070622_6256, A0A1A9BJS3)
  futalosine + H2O = dehypoxanthine futalosine + hypoxanthine [RHEA:25904]
Member: aminodeoxyfutalosine synthase (EC 2.5.1.120). Genes: mqnE (GA0070622_0110, A0A1A9B2M3)
  3-[(1-carboxyvinyl)-oxy]benzoate + S-adenosyl-L-methionine + H2O = 6-amino-6-deoxyfutalosine + hydrogencarbonate + L-methionine + H(+) [RHEA:33075]
Member: cyclic dehypoxanthinyl futalosine synthase (EC 1.21.98.1). Genes: mqnC (GA0070622_0083, A0A1A9B0Z7), mqnC (GA0070622_0074, A0A1A9B269)
  dehypoxanthine futalosine + S-adenosyl-L-methionine = cyclic dehypoxanthinylfutalosinate + 5'-deoxyadenosine + L-methionine + H(+) [RHEA:33083]
Member: 5,8-dihydroxy-2-naphthoate synthase (EC 4.1.99.29). Genes: mqnD (GA0070622_6258, A0A1A9BJK8)
  cyclic dehypoxanthinylfutalosinate = 1,4-dihydroxy-6-naphthoate + dihydroxyacetone [RHEA:33087]
Member: chorismate dehydratase (EC 4.2.1.151). Genes: mqnA (GA0070622_0093, A0A1A9B106)
  chorismate = 3-[(1-carboxyvinyl)-oxy]benzoate + H2O [RHEA:40051]
Other members. Genes: GA0070622_5257 (A0A1A9BG46)
